L-isoleucine biosynthesis in Actinosynnema pretiosum

Class: Amino-acid biosynthesis. Proteins placed by automatic annotation (unreviewed entries).

Sub-pathway: 2-oxobutanoate from pyruvate
Step 1 of 3: (R)-citramalate synthase (EC 2.3.3.21). Genes: CNX65_29585 (A0A290ZD50)
  pyruvate + acetyl-CoA + H2O = (3R)-citramalate + CoA + H(+) [RHEA:19045]

Sub-pathway: L-isoleucine from 2-oxobutanoate
Step 1 of 4: acetolactate synthase (EC 2.2.1.6). Genes: CNX65_29615 (A0A290ZD20), CNX65_29620 (A0A290ZD80)
  2 pyruvate + H(+) = (2S)-2-acetolactate + CO2 [RHEA:25249]
Step 2 of 4: ketol-acid reductoisomerase (NADP(+)) (EC 1.1.1.86); ketol-acid reductoisomerase [NAD(P)(+)] (EC 1.1.1.383). Genes: ilvC (CNX65_29610, A0A290ZD13)
  (2R)-2,3-dihydroxy-3-methylbutanoate + NADP(+) = (2S)-2-acetolactate + NADPH + H(+) [RHEA:22068]
  (2R,3R)-2,3-dihydroxy-3-methylpentanoate + NADP(+) = (S)-2-ethyl-2-hydroxy-3-oxobutanoate + NADPH + H(+) [RHEA:13493]
Step 3 of 4: dihydroxy-acid dehydratase (EC 4.2.1.9). Genes: ilvD (CNX65_29635, A0A290ZD60)
  (2R,3R)-2,3-dihydroxy-3-methylpentanoate = (S)-3-methyl-2-oxopentanoate + H2O [RHEA:27694]
  (2R)-2,3-dihydroxy-3-methylbutanoate = 3-methyl-2-oxobutanoate + H2O [RHEA:24809]
Step 4 of 4: branched-chain-amino-acid transaminase (EC 2.6.1.42). Genes: CNX65_06715 (A0A290Z1Z2)
  L-leucine + 2-oxoglutarate = 4-methyl-2-oxopentanoate + L-glutamate [RHEA:18321]
  L-valine + 2-oxoglutarate = 3-methyl-2-oxobutanoate + L-glutamate [RHEA:24813]
  L-isoleucine + 2-oxoglutarate = (S)-3-methyl-2-oxopentanoate + L-glutamate [RHEA:24801]
